A KEGG organism pathway
Organism: Streptomyces tubercidicus (Prokaryotes > Bacteria > Actinomycetota > Streptomyces)
The steps and any description are KEGG's general ones. This genome's genes are matched to them by orthology.

[Reaction sequence 1]
1) Pyruvate => (S)-2-Acetolactate. (S)-2-Acetolactate + CO2 <=> 2 Pyruvate (R00226, EC 2.2.1.6). Catalysed by acetolactate synthase I/II/III large subunit: STRTU_002029, STRTU_005405; acetolactate synthase I/III small subunit: ilvN (STRTU_002028).
2) (S)-2-Acetolactate <=> 3-Hydroxy-3-methyl-2-oxobutanoic acid (R05071, EC 1.1.1.86). Catalysed by ketol-acid reductoisomerase: ilvC (STRTU_002027).
3) 3-Hydroxy-3-methyl-2-oxobutanoic acid <=> (R)-2,3-Dihydroxy-3-methylbutanoate. (R)-2,3-Dihydroxy-3-methylbutanoate + NADP+ <=> 3-Hydroxy-3-methyl-2-oxobutanoic acid + NADPH + H+ (R04440, EC 1.1.1.86). Catalysed by ketol-acid reductoisomerase: ilvC.
- Alternative to steps 2-3: (S)-2-Acetolactate => (R)-2,3-Dihydroxy-3-methylbutanoate. (R)-2,3-Dihydroxy-3-methylbutanoate + NADP+ <=> (S)-2-Acetolactate + NADPH + H+ (R04439, EC 1.1.1.86). Catalysed by ketol-acid reductoisomerase: ilvC.
4) (R)-2,3-Dihydroxy-3-methylbutanoate => 3-Methyl-2-oxobutanoic acid. (R)-2,3-Dihydroxy-3-methylbutanoate <=> 3-Methyl-2-oxobutanoic acid + H2O (R04441, EC 4.2.1.9). Catalysed by dihydroxy-acid dehydratase: ilvD (STRTU_002997).
5) 3-Methyl-2-oxobutanoic acid => L-Valine. L-Valine + 2-Oxoglutarate <=> 3-Methyl-2-oxobutanoic acid + L-Glutamate (R01214, EC 2.6.1.42). Catalysed by branched-chain amino acid aminotransferase: STRTU_000696, STRTU_002016, STRTU_005892.
6) New starting compound: 2-Oxobutanoate => (S)-2-Aceto-2-hydroxybutanoate. Pyruvate + 2-Oxobutanoate <=> (S)-2-Aceto-2-hydroxybutanoate + CO2 (R08648, EC 2.2.1.6). Catalysed by acetolactate synthase I/II/III large subunit: STRTU_002029, STRTU_005405; acetolactate synthase I/III small subunit: ilvN.
7) (S)-2-Aceto-2-hydroxybutanoate <=> (R)-3-Hydroxy-3-methyl-2-oxopentanoate (R05069, EC 1.1.1.86). Catalysed by ketol-acid reductoisomerase: ilvC.
8) (R)-3-Hydroxy-3-methyl-2-oxopentanoate <=> (R)-2,3-Dihydroxy-3-methylpentanoate. (R)-2,3-Dihydroxy-3-methylpentanoate + NADP+ <=> (R)-3-Hydroxy-3-methyl-2-oxopentanoate + NADPH + H+ (R05068, EC 1.1.1.86). Catalysed by ketol-acid reductoisomerase: ilvC.
9) (R)-2,3-Dihydroxy-3-methylpentanoate => (S)-3-Methyl-2-oxopentanoic acid. (R)-2,3-Dihydroxy-3-methylpentanoate <=> (S)-3-Methyl-2-oxopentanoic acid + H2O (R05070, EC 4.2.1.9). Catalysed by dihydroxy-acid dehydratase: ilvD.
10) (S)-3-Methyl-2-oxopentanoic acid => L-Isoleucine. L-Isoleucine + 2-Oxoglutarate <=> (S)-3-Methyl-2-oxopentanoic acid + L-Glutamate (R02199, EC 2.6.1.42). Catalysed by branched-chain amino acid aminotransferase: STRTU_000696, STRTU_002016, STRTU_005892.

[Reaction sequence 2]
1) 3-Methyl-2-oxobutanoic acid + Acetyl-CoA => alpha-Isopropylmalate. alpha-Isopropylmalate + CoA <=> Acetyl-CoA + 3-Methyl-2-oxobutanoic acid + H2O (R01213, EC 2.3.3.13). Catalysed by 2-isopropylmalate synthase: cimA (STRTU_002007), leuA (STRTU_004813).
2) alpha-Isopropylmalate <=> (2R,3S)-3-Isopropylmalate. alpha-Isopropylmalate <=> 2-Isopropylmaleate + H2O (R03968, EC 4.2.1.33). Catalysed by 3-isopropylmalate/(R)-2-methylmalate dehydratase large subunit: leuC (STRTU_001982); 3-isopropylmalate/(R)-2-methylmalate dehydratase small subunit: leuD (STRTU_001981). Then: (2R,3S)-3-Isopropylmalate <=> 2-Isopropylmaleate + H2O (R04001, EC 4.2.1.33). Catalysed by 3-isopropylmalate/(R)-2-methylmalate dehydratase large subunit: leuC; 3-isopropylmalate/(R)-2-methylmalate dehydratase small subunit: leuD.
3) (2R,3S)-3-Isopropylmalate => 4-Methyl-2-oxopentanoate. (2R,3S)-3-Isopropylmalate + NAD+ <=> (2S)-2-Isopropyl-3-oxosuccinate + NADH + H+ (R04426, EC 1.1.1.85). Catalysed by 3-isopropylmalate dehydrogenase: STRTU_002017. Then: 4-Methyl-2-oxopentanoate + CO2 <=> (2S)-2-Isopropyl-3-oxosuccinate (R01652). Non-enzymatic.

[Reaction sequence 3 (genes listed for only part of it)]
1) Pyruvate => (R)-2-Methylmalate. Reaction R07399. No gene is listed for this step.
2) (R)-2-Methylmalate => 2-Methylmaleate. (R)-2-Methylmalate <=> 2-Methylmaleate + H2O (R03896, EC 4.2.1.35). Catalysed by 3-isopropylmalate/(R)-2-methylmalate dehydratase large subunit: leuC; 3-isopropylmalate/(R)-2-methylmalate dehydratase small subunit: leuD.
3) 2-Methylmaleate => D-erythro-3-Methylmalate. 2-Methylmaleate + H2O <=> D-erythro-3-Methylmalate (R03898, EC 4.2.1.35). Catalysed by 3-isopropylmalate/(R)-2-methylmalate dehydratase large subunit: leuC; 3-isopropylmalate/(R)-2-methylmalate dehydratase small subunit: leuD.
4) D-erythro-3-Methylmalate => 2-Oxobutanoate. 2-Oxobutanoate + CO2 + NADH + H+ <=> D-erythro-3-Methylmalate + NAD+ (R00994, EC 1.1.1.85). Catalysed by 3-isopropylmalate dehydrogenase: STRTU_002017.

[Further reactions]
- L-Threonine => 2-Oxobutanoate. L-Threonine <=> 2-Oxobutanoate + Ammonia (R00996, EC 4.3.1.19). Catalysed by threonine dehydratase: ilvA (STRTU_002512).
- 3-Methyl-2-oxobutanoic acid <=> L-Valine. L-Valine + Pyruvate <=> 3-Methyl-2-oxobutanoic acid + L-Alanine (R01215, EC 2.6.1.66). Catalysed by alanine-synthesizing transaminase: STRTU_000911, STRTU_002494.
- L-Leucine <=> 4-Methyl-2-oxopentanoate. L-Leucine + 2-Oxoglutarate <=> 4-Methyl-2-oxopentanoate + L-Glutamate (R01090, EC 2.6.1.42). Catalysed by branched-chain amino acid aminotransferase: STRTU_000696, STRTU_002016, STRTU_005892.

[Compounds on the reference map, across all species]
Pyruvate; Acetyl-CoA; 2-Oxobutanoate; L-Leucine; 3-Methyl-2-oxobutanoic acid; L-Valine; L-Threonine; 4-Methyl-2-oxopentanoate; L-Isoleucine; (S)-3-Methyl-2-oxopentanoic acid; 2-Methylmaleate; alpha-Isopropylmalate; (R)-2-Methylmalate; 2-Isopropylmaleate; 3-Hydroxy-3-methyl-2-oxobutanoic acid; (2S)-2-Isopropyl-3-oxosuccinate; (R)-2,3-Dihydroxy-3-methylbutanoate; (2R,3S)-3-Isopropylmalate; (S)-2-Aceto-2-hydroxybutanoate; (R)-2,3-Dihydroxy-3-methylpentanoate; (S)-2-Acetolactate; D-erythro-3-Methylmalate; (R)-3-Hydroxy-3-methyl-2-oxopentanoate

This pathway is Valine, leucine and isoleucine biosynthesis - Streptomyces tubercidicus.
KEGG pathway stud00290
Class: Metabolism > Amino acid metabolism

[Modules complete in this genome]
- Valine/isoleucine biosynthesis, pyruvate => valine / 2-oxobutanoate => isoleucine (M00019)
- Isoleucine biosynthesis, threonine => 2-oxobutanoate => isoleucine (M00570)
- Leucine biosynthesis, 2-oxoisovalerate => 2-oxoisocaproate (M00432)

[Related pathways]
- Glycine, serine and threonine metabolism; Valine, leucine and isoleucine degradation; Pyruvate metabolism
